L-lysine biosynthesis via DAP pathway in Halorubrum californiense DSM 19288

Class: Amino-acid biosynthesis. Proteins placed by automatic annotation (unreviewed entries).

Sub-pathway: (S)-tetrahydrodipicolinate from L-aspartate
Step 1 of 4: aspartate kinase (EC 2.7.2.4). Genes: C463_13694 (M0E2X8)
  L-aspartate + ATP = 4-phospho-L-aspartate + ADP [RHEA:23776]
Step 3 of 4: 4-hydroxy-tetrahydrodipicolinate synthase (EC 4.3.3.7). Genes: dapA (C463_01161, M0EK56)
  L-aspartate 4-semialdehyde + pyruvate = (2S,4S)-4-hydroxy-2,3,4,5-tetrahydrodipicolinate + H2O + H(+) [RHEA:34171]
Step 4 of 4: 4-hydroxy-tetrahydrodipicolinate reductase (EC 1.17.1.8). Genes: dapB (C463_01166, M0EMN1)
  (S)-2,3,4,5-tetrahydrodipicolinate + NADP(+) + H2O = (2S,4S)-4-hydroxy-2,3,4,5-tetrahydrodipicolinate + NADPH + H(+) [RHEA:35331]
  (S)-2,3,4,5-tetrahydrodipicolinate + NAD(+) + H2O = (2S,4S)-4-hydroxy-2,3,4,5-tetrahydrodipicolinate + NADH + H(+) [RHEA:35323]

Sub-pathway: DL-2,6-diaminopimelate from LL-2,6-diaminopimelate
Step 1 of 1: diaminopimelate epimerase (EC 5.1.1.7). Genes: dapF (C463_01181, M0EK93)
  (2S,6S)-2,6-diaminopimelate = meso-2,6-diaminopimelate [RHEA:15393]

Sub-pathway: L-lysine from DL-2,6-diaminopimelate
Step 1 of 1: diaminopimelate decarboxylase (EC 4.1.1.20). Genes: lysA (C463_01176, M0EP27)
  meso-2,6-diaminopimelate + H(+) = L-lysine + CO2 [RHEA:15101]
